DTDP-L-rhamnose biosynthesis in Rathayibacter caricis DSM 15933

Class: Carbohydrate biosynthesis. Proteins placed by automatic annotation (unreviewed entries).

Other members. Genes: rfbD (C1I63_11050, A0A2T4UUX3)
